Melk
Organism: Rattus norvegicus (translated from human by orthology)
Identifier: D4A6T6

Regulation collected from pathway and interaction resources:
- Melk activates Melk [HINT, Kinexus, PhosphoSite, SIGNOR, dbPTM, iPTMnet; PMID 16216881, 25589925, 28926338, 31108049, 18691976, 16628004, 14976552, 17081983, 18669648, 19369195, 19690332]
- E2f2 activates Melk [ACSN, SPIKE; PMID 16144839, 18319725]
- E2f3 activates Melk [ACSN, SPIKE; PMID 16144839, 18319725]
- Stk11 (Serine/threonine-protein kinase STK11) activates Melk [Kinexus, PhosphoNetworks, PhosphoSite, SIGNOR, iPTMnet, phosphoELM; PMID 14976552, 16216881]
- A0A0G2JSI8 regulates transcription of Melk [HTRIdb; PMID 20610535]
- Foxp3 regulates transcription of Melk [HTRIdb; PMID 20554955]
- Binding partners, no direction known: Bcl2l14 [IntAct, SPIKE; PMID 17280616]